Integrin signaling - Psilocybe cubensis (magic mushroom)
KEGG pathway pcub04518
Organism: Psilocybe cubensis (magic mushroom) (Eukaryotes > Fungi > Basidiomycetes > Agaricomycetes)
Genes are placed on KEGG's reference pathway by orthology. The organism may not use every step.
Only part of this genome's gene assignments is listed here.

## Genes
- JR316_0003256: Glycogen synthase kinase 1 [K03083; EC 2.7.11.26]
- JR316_0004195: Ras-related C3 botulinum toxin substrate 1 [K04392]
- JR316_0008019: Serine\/threonine-protein kinase tor2 [K07203; EC 2.7.11.1]
